Arginine and proline metabolism in Legionella maceachernii ATCC 35300
Subsystem of EMBL GEMs Legionella maceachernii ATCC 35300, a genome-scale metabolic model of Legionella maceachernii ATCC 35300. It holds 34 reactions and 24 genes.
The model file names no subsystems; reactions are grouped by the subsystem or pathway that their identifiers have in BiGG, VMH, KEGG or MetaCyc, so a group may be only a fragment of its pathway.

1. Acetylornithine deacetylase, EC 3.5.1.16
   N2-Acetyl-L-ornithine + H2O → Acetate + Ornithine  (cytosol)
   Genes: WP_058452366.1

2. Ornithine cyclodeaminase, EC 4.3.1.12
   Ornithine → Ammonium + L-Proline  (cytosol)
   Genes: WP_058453581.1

3. Proline dehydrogenase, EC 1.5.99.8
   FAD + L-Proline → 1-Pyrroline-5-carboxylate + FADH2 + H+  (cytosol)
   Genes: WP_058451583.1

4. 1-pyrroline-5-carboxylate dehydrogenase, EC 1.5.1.12
   1-Pyrroline-5-carboxylate + 2 H2O + NAD+ → L-Glutamate + H+ + NADH  (cytosol)
   Genes: WP_058451583.1

5. N-acetylglutamate synthase, EC 2.3.1.1
   Acetyl-CoA + L-Glutamate → N-Acetyl-L-glutamate + CoA + H+  (cytosol)
   Genes: WP_058453177.1

6. Acetylornithine transaminase, EC 2.6.1.11
   N2-Acetyl-L-ornithine + 2-Oxoglutarate ⇌ N-Acetyl-L-glutamate 5-semialdehyde + L-Glutamate  (cytosol)
   Genes: WP_058453728.1

7. N-acetylornithine deacetylase
   N-Acetyl-L-glutamate 5-semialdehyde + H2O → Acetate + L-Glutamate 5-semialdehyde  (cytosol)
   Genes: WP_058452366.1

8. L-glutamate 5-semialdehyde dehydratase (spontaneous)
   L-Glutamate 5-semialdehyde → 1-Pyrroline-5-carboxylate + H+ + H2O  (cytosol)
   Genes: none (spontaneous)

9. Pyrroline-5-carboxylate reductase, EC 1.5.1.2
   1-Pyrroline-5-carboxylate + 2 H+ + NADPH → NADP+ + L-Proline  (cytosol)
   Genes: WP_058453267.1

10. Glutamate 5-kinase, EC 2.7.2.11
   ATP + L-Glutamate → ADP + L-Glutamate 5-phosphate  (cytosol)
   Genes: WP_058453705.1

11. Glutamate-5-semialdehyde dehydrogenase, EC 1.2.1.41
   L-Glutamate 5-phosphate + H+ + NADPH → L-Glutamate 5-semialdehyde + NADP+ + Phosphate  (cytosol)
   Genes: WP_078767365.1

12. Glutamate 5 semialdehyde dehydrogenase, EC 1.2.1.41
   L-Glutamate 5-phosphate + H+ + NADH → L-Glutamate 5-semialdehyde + NAD+ + Phosphate  (cytosol)
   Genes: WP_078767365.1

13. 2-keto-4-methylthiobutyrate transamination, EC 2.6.1.5, 2.6.1.57
   L-Glutamate + 2-keto-4-methylthiobutyrate → 2-Oxoglutarate + L-Methionine  (cytosol)
   Genes: WP_058451081.1

14. 4-aminobutyrate transaminase, EC 2.6.1.19
   4-Aminobutanoate + 2-Oxoglutarate → L-Glutamate + Succinic semialdehyde  (cytosol)
   Genes: WP_058453728.1

15. Succinate-semialdehyde dehydrogenase (NAD), EC 1.2.1.24
   H2O + NAD+ + Succinic semialdehyde → 2 H+ + NADH + Succinate  (cytosol)
   Genes: WP_058451420.1

16. Succinate-semialdehyde dehydrogenase (NADP), EC 1.2.1.79
   H2O + NADP+ + Succinic semialdehyde → 2 H+ + NADPH + Succinate  (cytosol)
   Genes: WP_058451420.1

17. Ornithine transaminase, EC 2.6.1.13
   2-Oxoglutarate + Ornithine → L-Glutamate + L-Glutamate 5-semialdehyde  (cytosol)
   Genes: WP_058453728.1

18. Succinylornithine transaminase, EC 2.6.1.81
   2-Oxoglutarate + N2-Succinyl-L-ornithine → L-Glutamate + N2-Succinyl-L-glutamate 5-semialdehyde  (cytosol)
   Genes: WP_058451590.1

19. Succinylglutamic semialdehyde dehydrogenase, EC 1.2.1.71
   H2O + NAD+ + N2-Succinyl-L-glutamate 5-semialdehyde → 2 H+ + NADH + N2-Succinyl-L-glutamate  (cytosol)
   Genes: WP_058451589.1

20. Succinylglutamate desuccinylase, EC 3.5.1.96
   H2O + N2-Succinyl-L-glutamate → L-Glutamate + Succinate  (cytosol)

21. Adenosylmethionine decarboxylase, EC 4.1.1.50
   S-Adenosyl-L-methionine + H+ → S-Adenosylmethioninamine + CO2  (cytosol)

22. Spermidine synthase, EC 2.5.1.16
   S-Adenosylmethioninamine + Putrescine → 5-Methylthioadenosine + H+ + Spermidine  (cytosol)
   Genes: WP_058452408.1

23. 5  methylthioadenosine phosphorylase, EC 2.4.2.28
   5-Methylthioadenosine + Phosphate → Adenine + 5-Methylthio-5-deoxy-D-ribose 1-phosphate  (cytosol)
   Genes: WP_078767477.1

24. 5-methylthioribose-1-phosphate isomerase, EC 5.3.1.23
   5-Methylthio-5-deoxy-D-ribose 1-phosphate ⇌ 5-Methylthio-5-deoxy-D-ribulose 1-phosphate  (cytosol)
   Genes: WP_058451823.1

25. 5-Methylthio-5-deoxy-D-ribulose 1-phosphate dehydratase, EC 4.2.1.109
   5-Methylthio-5-deoxy-D-ribulose 1-phosphate → H2O + 2,3-diketo-5-methylthio-1-phosphopentane  (cytosol)

26. 2,3-diketo-5-methylthio-1-phosphopentane degradation reaction
   3 H2O + 2 NAD+ + 2,3-diketo-5-methylthio-1-phosphopentane → Formate + 4 H+ + 2 NADH + Phosphate + 2-keto-4-methylthiobutyrate  (cytosol)

27. Aminopeptidase (pro-gly)
   H2O + L-Prolinylglycine → Glycine + L-Proline  (cytosol)
   Genes: WP_058450974.1 or WP_058452342.1 or WP_058452345.1

28. Arginine decarboxylase, EC 4.1.1.19
   L-Arginine + H+ → Agmatine + CO2  (periplasm)
   Genes: WP_058451537.1

29. Argininosuccinate synthase, EC 6.3.4.5
   L-Aspartate + ATP + L-Citrulline → AMP + N(omega)-(L-Arginino)succinate + H+ + Diphosphate  (cytosol)
   Genes: WP_058452109.1

30. Argininosuccinate lyase, EC 4.3.2.1
   N(omega)-(L-Arginino)succinate ⇌ L-Arginine + Fumarate  (cytosol)
   Genes: WP_058452108.1

31. Arginine decarboxylase, EC 4.1.1.19
   L-Arginine + H+ → Agmatine + CO2  (cytosol)
   Genes: WP_058451537.1

32. Arginine succinyltransferase, EC 2.3.1.109
   L-Arginine + Succinyl-CoA → CoA + H+ + N2-Succinyl-L-arginine  (cytosol)
   Genes: WP_058451588.1

33. Succinylarginine dihydrolase, EC 3.5.3.23
   2 H+ + 2 H2O + N2-Succinyl-L-arginine → CO2 + 2 Ammonium + N2-Succinyl-L-ornithine  (cytosol)
   Genes: WP_058451590.1

34. Carbamoyl-phosphate synthase (glutamine-hydrolysing), EC 6.3.5.5
   2 ATP + L-Glutamine + H2O + Bicarbonate → 2 ADP + Carbamoyl phosphate + L-Glutamate + 2 H+ + Phosphate  (cytosol)
   Genes: WP_058452354.1 or WP_058453256.1 or (WP_058452354.1 and WP_058453256.1)

Genes: WP_058453728.1, WP_058453177.1, WP_058452366.1, WP_058450974.1, WP_058452342.1, WP_058452345.1, WP_058451537.1, WP_058452108.1, WP_058452109.1, WP_058451588.1, WP_058452354.1, WP_058453256.1, WP_078767365.1, WP_058453705.1, WP_078767477.1, WP_058451823.1, WP_058453581.1, WP_058451583.1, WP_058453267.1, WP_058451590.1, WP_058451589.1, WP_058452408.1, WP_058451420.1, WP_058451081.1